Organism: Chlamydomonas reinhardtii
Source: MapMan bin assignment (MapMan 3, JGI v5.5)

40S (1):
CHLRE_08g360900v5

MapMan bin: protein > synthesis > ribosomal protein > unknown > small subunit > S19;protein > synthesis > ribosomal protein > eukaryotic
Parent bin: protein > synthesis > ribosomal protein > unknown > small subunit > S19;protein > synthesis > ribosomal protein
Child terms with annotated genes: protein > synthesis > ribosomal protein > unknown > small subunit > S19;protein > synthesis > ribosomal protein > eukaryotic > 40S subunit (1)
